Clusters of the STRING functional association network
Organism: Bradyrhizobium elkanii

Heme biosynthetic process: hemH, KIU50582.1, KIU50077.1, hemJ, KIU47761.1, KIU46460.1, cobA, hemF, hemE, KIU44046.1, hemB
Uroporphyrinogen-III synthase, and Siroheme metabolic process: KIU50077.1, KIU47761.1, KIU46460.1, cobA, hemB
Heme biosynthetic process: hemH, KIU50582.1, hemJ, hemF, hemE
Sulfur metabolism, and Nitrogen metabolism: KIU51930.1, KIU51931.1, KIU51932.1, KIU50675.1, KIU50554.1, KIU50555.1, KIU50556.1, KIU49831.1, KIU49848.1, KIU49909.1, KIU49849.1, KIU49875.1, KIU49265.1, KIU49287.1, KIU48359.1, KIU48360.1, KIU47583.1, KIU47584.1, KIU47769.1, KIU47224.1, KIU46244.1, KIU46245.1, ntrB-2, KIU46247.1, KIU46306.1, KIU46307.1, KIU46308.1, KIU46488.1, KIU46316.1, KIU46317.1, KIU46318.1, KIU46319.1, KIU46320.1, KIU46321.1, KIU46491.1, KIU45838.1, KIU45441.1, KIU45442.1, KIU45443.1, KIU44765.1, KIU44999.1, KIU44766.1, KIU44839.1, KIU44846.1, KIU44847.1, KIU45013.1, KIU44848.1, KIU44849.1, KIU44850.1, KIU44851.1, KIU44853.1, ssuB, KIU44877.1, ssuD, KIU44878.1, KIU44879.1, KIU43897.1, KIU43916.1, KIU43922.1, KIU44278.1
Sulfur metabolism: KIU51930.1, KIU51931.1, KIU51932.1, KIU49831.1, KIU49848.1, KIU49909.1, KIU49849.1, KIU49875.1, KIU49265.1, KIU49287.1, KIU47224.1, KIU46306.1, KIU46307.1, KIU46308.1, KIU46488.1, KIU46316.1, KIU46317.1, KIU46318.1, KIU46319.1, KIU46320.1, KIU46321.1, KIU46491.1, KIU45838.1, KIU45441.1, KIU45442.1, KIU45443.1, KIU44765.1, KIU44999.1, KIU44766.1, KIU44839.1, KIU44846.1, KIU44847.1, KIU45013.1, KIU44848.1, KIU44849.1, KIU44850.1, KIU44851.1, KIU44853.1, ssuB, KIU44877.1, ssuD, KIU44878.1, KIU44879.1, KIU43897.1, KIU43916.1, KIU43922.1, KIU44278.1
Sulfur metabolism: KIU51930.1, KIU51931.1, KIU51932.1, KIU49831.1, KIU49848.1, KIU49909.1, KIU49849.1, KIU49875.1, KIU49265.1, KIU49287.1, KIU46316.1, KIU46317.1, KIU46318.1, KIU46319.1, KIU46320.1, KIU46321.1, KIU46491.1, KIU45838.1, KIU45441.1, KIU45442.1, KIU45443.1, KIU44765.1, KIU44999.1, KIU44766.1, KIU44839.1, KIU44846.1, KIU44847.1, KIU45013.1, KIU44848.1, KIU44849.1, KIU44850.1, KIU44851.1, KIU44853.1, ssuB, KIU44877.1, ssuD, KIU44878.1, KIU44879.1, KIU43897.1, KIU43916.1, KIU43922.1, KIU44278.1
Sulfur metabolism: KIU51930.1, KIU51931.1, KIU51932.1, KIU49831.1, KIU49848.1, KIU49909.1, KIU49849.1, KIU49875.1, KIU49265.1, KIU49287.1, KIU46316.1, KIU46317.1, KIU46318.1, KIU46319.1, KIU46320.1, KIU46321.1, KIU46491.1, KIU45838.1, KIU45441.1, KIU45442.1, KIU45443.1, KIU44765.1, KIU44999.1, KIU44766.1, KIU44847.1, KIU45013.1, KIU44848.1, KIU44849.1, ssuB, KIU44877.1, ssuD, KIU44878.1, KIU44879.1, KIU43897.1, KIU43916.1, KIU43922.1, KIU44278.1
Mixed, incl. Aliphatic sulfonates-binding protein, and Uracil oxygenase activity: KIU49831.1, KIU49848.1, KIU49909.1, KIU49849.1, KIU49875.1, KIU49265.1, KIU49287.1, KIU46316.1, KIU46317.1, KIU46491.1, KIU45838.1, KIU44847.1, KIU45013.1, KIU44848.1, KIU44849.1, ssuB, KIU44877.1, ssuD, KIU44878.1, KIU44879.1, KIU43897.1
Mixed, incl. Aliphatic sulfonates-binding protein, and Alkanesulfonate transmembrane transporter activity: KIU49848.1, KIU49909.1, KIU49849.1, KIU49875.1, KIU46316.1, KIU46317.1, KIU46491.1, KIU45013.1, KIU44848.1, KIU44849.1, ssuB, KIU44877.1, ssuD, KIU44878.1, KIU44879.1, KIU43897.1
Aliphatic sulfonates-binding protein, and Alkanesulfonate transmembrane transporter activity: KIU49848.1, KIU49909.1, KIU49849.1, KIU46316.1, KIU46317.1, ssuB, KIU44877.1, ssuD, KIU44878.1, KIU44879.1
Aliphatic sulfonates-binding protein, and Alkanesulfonate transmembrane transporter activity: ssuB, KIU44877.1, ssuD, KIU44878.1, KIU44879.1
Alkanesulfonate transport, and NMT1/THI5 like: KIU51930.1, KIU51931.1, KIU51932.1, KIU45441.1, KIU45442.1, KIU45443.1, KIU44765.1, KIU44999.1, KIU44766.1, KIU43916.1, KIU43922.1, KIU44278.1
Mixed, incl. SsuA/THI5-like, and Alkanesulfonate transmembrane transporter activity: KIU51930.1, KIU51931.1, KIU51932.1, KIU43916.1, KIU43922.1, KIU44278.1
Mixed, incl. Tetratricopeptide repeats, and ABC transporter transmembrane region: KIU52101.1, KIU51941.1, KIU51253.1, KIU51278.1, KIU51304.1, KIU51287.1, KIU51069.1, KIU50583.1, KIU49876.1, KIU49611.1, KIU48737.1, KIU48636.1, KIU48644.1, ppiB, KIU48419.1, alaS, KIU47625.1, KIU47792.1, KIU47739.1, KIU47740.1, KIU47752.1, glpK, ndvA, KIU47374.1, KIU47237.1, KIU47378.1, KIU47349.1, KIU47350.1, KIU46732.1, KIU46365.1, KIU46366.1, KIU46402.1, KIU45867.1, KIU45868.1, KIU45215.1, KIU45266.1, cbbX, KIU44620.1, KIU44992.1, KIU44736.1, KIU44901.1, KIU44024.1, KIU44293.1, KIU44330.1, KIU43559.1, KIU43578.1, KIU43258.1, KIU43278.1, KIU43400.1, KIU43432.1, KIU43526.1
Mixed, incl. Tetratricopeptide repeats, and Choline dehydrogenase activity: KIU52101.1, KIU51941.1, KIU51253.1, KIU51278.1, KIU51304.1, KIU51287.1, KIU51069.1, KIU50583.1, KIU49876.1, KIU49611.1, KIU48737.1, KIU48636.1, KIU48644.1, ppiB, KIU48419.1, alaS, KIU47625.1, KIU47752.1, glpK, ndvA, KIU47374.1, KIU47237.1, KIU47378.1, KIU47349.1, KIU47350.1, KIU46732.1, KIU46365.1, KIU46366.1, KIU46402.1, KIU45867.1, KIU45868.1, KIU45215.1, KIU45266.1, cbbX, KIU44620.1, KIU44992.1, KIU44736.1, KIU44901.1, KIU44330.1, KIU43559.1, KIU43578.1, KIU43258.1, KIU43278.1, KIU43400.1, KIU43432.1, KIU43526.1
NMT1/THI5 family, and Guanine metabolic process: KIU47224.1, KIU46306.1, KIU46307.1, KIU46308.1, KIU46488.1
Mixed, incl. Nitrate/bicarbonate ABC transporter substrate-binding domain, and Nitrate transport permease: KIU50675.1, KIU50554.1, KIU50555.1, KIU50556.1, KIU48359.1, KIU48360.1, KIU47583.1, KIU47584.1, KIU47769.1, KIU46245.1, ntrB-2, KIU46247.1
Mixed, incl. BFD-like [2Fe-2S]-binding domain, and ANTAR domain: KIU50675.1, KIU50554.1, KIU50555.1, KIU50556.1, KIU48359.1, KIU48360.1
Mixed, incl. Tetratricopeptide repeats, and Choline dehydrogenase activity: KIU52101.1, KIU51941.1, KIU51253.1, KIU51278.1, KIU51304.1, KIU51287.1, KIU51069.1, KIU49876.1, KIU49611.1, KIU48737.1, KIU48636.1, KIU48644.1, ppiB, KIU48419.1, alaS, KIU47625.1, KIU47752.1, glpK, ndvA, KIU47374.1, KIU47237.1, KIU47378.1, KIU47349.1, KIU47350.1, KIU46365.1, KIU46366.1, KIU46402.1, KIU45215.1, KIU45266.1, cbbX, KIU44620.1, KIU44992.1, KIU44736.1, KIU44901.1, KIU44330.1, KIU43559.1, KIU43578.1, KIU43400.1, KIU43432.1, KIU43526.1
Nitrate transport permease, and Nitrate/bicarbonate ABC transporter substrate-binding domain: KIU47583.1, KIU47584.1, KIU47769.1, KIU46245.1, ntrB-2, KIU46247.1
Mixed, incl. Tetratricopeptide repeats, and Choline dehydrogenase activity: KIU52101.1, KIU51941.1, KIU51253.1, KIU51278.1, KIU51304.1, KIU51287.1, KIU51069.1, KIU49876.1, KIU48737.1, KIU48636.1, KIU48644.1, ppiB, KIU48419.1, alaS, KIU47625.1, KIU47752.1, glpK, ndvA, KIU47374.1, KIU47237.1, KIU47378.1, KIU46402.1, KIU45215.1, KIU45266.1, cbbX, KIU44620.1, KIU44992.1, KIU44736.1, KIU44901.1, KIU44330.1, KIU43578.1, KIU43400.1, KIU43432.1, KIU43526.1
Mixed, incl. NMT1/THI5 family, and D-isomer specific 2-hydroxyacid dehydrogenase, NAD-binding domain conserved site 1: KIU46891.1, KIU46892.1, KIU46893.1, KIU46894.1, KIU46895.1
Mixed, incl. Homoserine O-acetyltransferase activity, and cob(I)yrinic acid a,c-diamide adenosyltransferase activity: KIU48977.1, KIU48978.1, KIU49010.1, KIU48979.1, KIU49011.1
Mixed, incl. Tetratricopeptide repeats, and Rotamase: KIU52101.1, KIU51253.1, KIU51278.1, KIU51304.1, KIU51287.1, KIU49876.1, KIU48737.1, KIU48636.1, KIU48644.1, ppiB, KIU48419.1, alaS, KIU47625.1, KIU47752.1, glpK, ndvA, KIU47378.1, KIU46402.1, KIU45266.1, cbbX, KIU44992.1, KIU44330.1, KIU43578.1, KIU43400.1, KIU43432.1, KIU43526.1
Mixed, incl. Protein of unknown function (DUF993), and ABC transporter, phosphonate, periplasmic substrate-binding protein: KIU52917.1, KIU52919.1, KIU52920.1, KIU52921.1, KIU52922.1
Mixed, incl. Ankyrin repeats, and WD40 repeats: KIU51253.1, KIU51278.1, KIU51304.1, KIU51287.1, KIU49876.1, KIU48737.1, KIU48644.1, alaS, KIU47625.1, KIU47752.1, glpK, ndvA, KIU47378.1, KIU46402.1, KIU45266.1, cbbX, KIU43400.1, KIU43432.1, KIU43526.1
Mixed, incl. Flavin reductase like domain, and FAD synthetase: KIU52841.1, KIU52863.1, KIU52842.1, KIU52843.1, hpaC_2, luxA2_3, KIU47110.1, KIU44874.1, KIU44875.1, KIU43314.1, KIU43315.1, KIU43316.1
Mixed, incl. Flavin reductase like domain, and FAD synthetase: hpaC_2, luxA2_3, KIU47110.1, KIU43314.1, KIU43315.1, KIU43316.1
Mixed, incl. Ankyrin repeats, and Caspase domain: KIU51253.1, KIU51304.1, KIU51287.1, KIU48644.1, KIU47625.1, KIU47752.1, KIU46402.1, KIU45266.1, KIU43400.1, KIU43526.1
Mixed, incl. Bacterial transcriptional regulator, and Domain of unknown function (DUF1989): KIU51953.1, KIU51954.1, KIU51955.1, KIU51649.1, KIU51236.1, KIU51237.1, KIU51238.1, KIU51239.1, KIU51240.1, KIU51241.1, KIU48574.1, KIU48356.1, KIU48357.1, pxpA, KIU47748.1, KIU47124.1, KIU46780.1, KIU45942.1, selO, KIU45246.1, KIU45573.1, KIU44769.1, KIU43172.1
Mixed, incl. Bacterial transcriptional regulator, and Domain of unknown function (DUF1989): KIU51649.1, KIU51236.1, KIU51237.1, KIU51238.1, KIU51239.1, KIU51240.1, KIU51241.1, KIU48574.1, KIU48356.1, KIU48357.1, pxpA, KIU47748.1, KIU47124.1, KIU46780.1, KIU45942.1, KIU45573.1, KIU44769.1, KIU43172.1
Bacterial transcriptional regulator, and LamB/YcsF family: KIU51649.1, KIU48356.1, KIU48357.1, pxpA, KIU47748.1, KIU47124.1, KIU46780.1, KIU45573.1, KIU44769.1, KIU43172.1
LamB/YcsF family, and Cyclophilin-like domain superfamily: KIU51649.1, KIU48356.1, KIU48357.1, pxpA, KIU45573.1
Mixed, incl. Ankyrin repeats, and Histone deacetylase family: KIU51253.1, KIU47625.1, KIU46402.1, KIU45266.1, KIU43400.1
Domain of unknown function DUF1989, and Alkanesulfonate transport: KIU51237.1, KIU51238.1, KIU51239.1, KIU51240.1, KIU51241.1
Mixed, incl. NADPH dehydrogenase YqjM-like, and 4-hydroxy-tetrahydrodipicolinate synthase activity: KIU46761.1, KIU46762.1, KIU46763.1, KIU46764.1, KIU46765.1
Mixed, incl. Vacuole, and SurA N-terminal domain: KIU49599.1, KIU49632.1, KIU49600.1, KIU49601.1, KIU49602.1
Mixed, incl. Response to arsenic-containing substance, and Water transport: KIU53512.1, KIU53513.1, KIU53514.1, KIU53515.1, KIU53516.1, KIU51292.1, KIU51293.1, KIU51294.1, KIU44028.1, KIU44029.1, KIU44294.1, KIU44030.1
Response to arsenic-containing substance, and Sodium Bile acid symporter family: KIU53512.1, KIU53513.1, KIU53514.1, KIU53515.1, KIU53516.1
Mostly uncharacterized, incl. Calcium ion binding, and Porin activity: KIU54600.1, KIU51942.1, KIU51779.1, KIU51780.1, KIU50909.1, KIU50623.1, KIU50112.1, KIU49521.1, KIU49256.1, KIU49257.1, KIU48583.1, KIU48415.1, KIU47975.1, KIU47976.1, KIU48029.1, KIU48118.1, KIU48119.1, KIU47601.1, KIU46757.1, KIU46811.1, KIU45901.1, KIU45921.1, KIU45922.1, KIU45999.1, KIU46000.1, KIU45411.1, KIU45412.1, KIU45413.1, KIU44636.1, KIU44637.1, KIU44986.1, KIU44716.1, KIU44717.1, KIU44747.1, KIU44779.1, KIU44880.1, KIU44942.1, KIU43825.1, KIU43863.1, KIU43882.1, KIU44266.1, KIU44267.1, KIU43883.1, KIU43884.1, KIU44021.1, KIU44292.1, KIU44308.1, KIU44108.1, KIU42869.1, KIU42990.1, KIU43004.1, KIU43122.1, KIU43224.1, KIU43399.1, KIU43636.1
